Fructose and mannose metabolism - Chimaeribacter arupi
KEGG pathway caru00051
Organism: Chimaeribacter arupi (Prokaryotes > Bacteria > Enterobacteria > Chimaeribacter)
Genes are placed on KEGG's reference pathway by orthology. The organism may not use every step.
Class: Metabolism > Carbohydrate metabolism

[GDP-Man biosynthesis, Fru-6P => GDP-Man (module M01000, complete in this genome)]
1. D-Fructose 6-phosphate <=> D-Mannose 6-phosphate. D-Mannose 6-phosphate <=> D-Fructose 6-phosphate (R00772, EC 5.3.1.8). Catalysed by mannose-6-phosphate isomerase: P0E69_03950, manA (P0E69_10585).
2. D-Mannose 6-phosphate <=> D-Mannose 1-phosphate (R01818, EC 5.4.2.8). Catalysed by phosphomannomutase: cpsG (P0E69_07675), P0E69_18840.
3. D-Mannose 1-phosphate => GDP-mannose. GTP + D-Mannose 1-phosphate <=> Diphosphate + GDP-mannose (R00885, EC 2.7.7.13). Catalysed by mannose-1-phosphate guanylyltransferase: cpsB (P0E69_07670).

[Further reactions]
- D-Fructose => D-Fructose 6-phosphate. ATP + D-Fructose <=> ADP + D-Fructose 6-phosphate (R00760, EC 2.7.1.4). Catalysed by fructokinase: P0E69_05195, mak (P0E69_15320).
- D-Fructose 6-phosphate => D-Fructose 1,6-bisphosphate. ATP + D-Fructose 6-phosphate <=> ADP + D-Fructose 1,6-bisphosphate (R00756, EC 2.7.1.11). Catalysed by 6-phosphofructokinase 1: pfkA (P0E69_19405).
- D-Fructose 1,6-bisphosphate => D-Fructose 6-phosphate. D-Fructose 1,6-bisphosphate + H2O <=> D-Fructose 6-phosphate + Orthophosphate (R00762, EC 3.1.3.11). Catalysed by fructose-1,6-bisphosphatase II: glpX (P0E69_19370); fructose-1,6-bisphosphatase I: fbp (P0E69_02525).
- D-Fructose 1,6-bisphosphate <=> D-Glyceraldehyde 3-phosphate. D-Fructose 1,6-bisphosphate <=> Glycerone phosphate + D-Glyceraldehyde 3-phosphate (R01068, EC 4.1.2.13). Catalysed by fructose-bisphosphate aldolase, class II: fbaA (P0E69_03720).
- D-Glyceraldehyde 3-phosphate <=> Glycerone phosphate (R01015, EC 5.3.1.1). Catalysed by triosephosphate isomerase (TIM): tpiA (P0E69_19395).
- D-Fructose 1-phosphate <=> Glycerone phosphate + D-Glyceraldehyde (R02568, EC 4.1.2.13). Catalysed by fructose-bisphosphate aldolase, class II: fbaA.
- D-Fructose 1-phosphate => D-Fructose 1,6-bisphosphate. ATP + D-Fructose 1-phosphate <=> ADP + D-Fructose 1,6-bisphosphate (R13203, EC 2.7.1.56). Catalysed by 1-phosphofructokinase: fruK (P0E69_06540).
- D-Fructose => D-Fructose 1-phosphate. Protein N(pi)-phospho-L-histidine + D-Fructose <=> Protein histidine + D-Fructose 1-phosphate (R03232, EC 2.7.1.202). Catalysed by fructose PTS system EIIBC or EIIC component: fruA (P0E69_06545), P0E69_15275, P0E69_22835.
- D-Mannose => D-Mannose 6-phosphate. Protein N(pi)-phospho-L-histidine + D-Mannose <=> Protein histidine + D-Mannose 6-phosphate (R02630, EC 2.7.1.191). Catalysed by mannose PTS system EIIA component: P0E69_03300; mannose PTS system EIIAB component: manX (P0E69_12025); mannose PTS system EIIC component: P0E69_03310, P0E69_12030; mannose PTS system EIID component: P0E69_12035.
- 2-(alpha-D-Mannosyl)-3-phosphoglycerate => 2-O-(alpha-D-Mannosyl)-D-glycerate. 2-(alpha-D-Mannosyl)-3-phosphoglycerate + H2O <=> 2-O-(alpha-D-Mannosyl)-D-glycerate + Orthophosphate (R05790, EC 3.1.3.70). Catalysed by mannosyl-3-phosphoglycerate phosphatase: P0E69_10110.
- L-Rhamnose <=> L-Rhamnulose (R02437, EC 5.3.1.14). Catalysed by L-rhamnose isomerase: P0E69_07540.
- L-Rhamnulose => L-Rhamnulose 1-phosphate. ATP + L-Rhamnulose <=> ADP + L-Rhamnulose 1-phosphate (R03014, EC 2.7.1.5). Catalysed by rhamnulokinase: rhaB (P0E69_07545).
- alpha-D-Glucose <=> D-Fructose (R00878, EC 5.3.1.5). Catalysed by xylose isomerase: xylA (P0E69_00285).
- D-Sorbitol => Sorbitol 6-phosphate. Protein N(pi)-phospho-L-histidine + D-Sorbitol <=> Protein histidine + Sorbitol 6-phosphate (R05820, EC 2.7.1.198). Catalysed by glucitol/sorbitol PTS system EIIA component: P0E69_21135; glucitol/sorbitol PTS system EIIB component: P0E69_21130; glucitol/sorbitol PTS system EIIC component: P0E69_21125.
- Sorbitol 6-phosphate <=> D-Fructose 6-phosphate. Sorbitol 6-phosphate + NAD+ <=> D-Fructose 6-phosphate + NADH + H+ (R07133, EC 1.1.1.140). Catalysed by sorbitol-6-phosphate 2-dehydrogenase: srlD (P0E69_21140).
- L-Fucose <=> L-Fuculose (R03163, EC 5.3.1.25, 5.3.1.3). Catalysed by L-fucose/D-arabinose isomerase: P0E69_21925.
- L-Fuculose 1-phosphate => (S)-Lactaldehyde + Glycerone phosphate. L-Fuculose 1-phosphate <=> Glycerone phosphate + (S)-Lactaldehyde (R02262, EC 4.1.2.17). Catalysed by L-fuculose-phosphate aldolase: P0E69_13350.
- D-Allose => D-Allose 6-phosphate. ATP + D-Allose <=> ADP + D-Allose 6-phosphate (R03576, EC 2.7.1.55). Catalysed by allose kinase: alsK (P0E69_03865).
- D-Allulose 6-phosphate <=> D-Fructose 6-phosphate (R09031, EC 5.1.3.-). Catalysed by D-allulose-6-phosphate 3-epimerase: alsE (P0E69_03860).
- L-Fucono-1,5-lactone => L-Fuconate. L-Fucono-1,5-lactone + H2O <=> L-Fuconate (R10689, EC 3.1.1.120). Catalysed by L-fucono-1,5-lactonase: P0E69_17435.
- L-Fuconate => 2-Dehydro-3-deoxy-L-fuconate. L-Fuconate <=> 2-Dehydro-3-deoxy-L-fuconate + H2O (R03688, EC 4.2.1.68). Catalysed by L-fuconate dehydratase: P0E69_17440.
- beta-L-Fucopyranose => L-Fucono-1,5-lactone. beta-L-Fucopyranose + NADP+ <=> L-Fucono-1,5-lactone + NADPH + H+ (R13105, EC 1.1.1.435). Catalysed by L-fucose dehydrogenase: P0E69_17430.
- D-Mannitol 1-phosphate <=> D-Fructose 6-phosphate. D-Mannitol 1-phosphate + NAD+ <=> D-Fructose 6-phosphate + NADH + H+ (R00758, EC 1.1.1.17). Catalysed by mannitol-1-phosphate 5-dehydrogenase: mtlD (P0E69_00210).
- D-Mannitol 1-phosphate <=> Mannitol. D-Mannitol 1-phosphate + H2O <=> Mannitol + Orthophosphate (R02167, EC 3.1.3.22). Catalysed by mannitol-1-/sugar-/sorbitol-6-phosphatase: P0E69_05990; mannitol-1-/sugar-/sorbitol-6-/2-deoxyglucose-6-phosphatase: hxpB (P0E69_11745).
- Mannitol => D-Mannitol 1-phosphate. Protein N(pi)-phospho-L-histidine + Mannitol <=> Protein histidine + D-Mannitol 1-phosphate (R02704, EC 2.7.1.197). Catalysed by mannitol PTS system EIICBA or EIICB component: P0E69_00205.

[Other genes on the map]
- P0E69_17425: L-rhamnose mutarotase [K29028; EC 5.1.3.29]

[Compounds on the reference map, across all species]
D-Fructose 6-phosphate; D-Fructose; GDP-mannose; Glycerone phosphate; D-Glyceraldehyde 3-phosphate; D-Mannose; (S)-Lactate; L-Sorbose; alpha-D-Glucose; D-Mannose 6-phosphate; GDP-L-fucose; D-Fructose 1,6-bisphosphate; Mannitol; (S)-Lactaldehyde; Mannan; L-Rhamnose; D-Glyceraldehyde; D-Mannose 1-phosphate; D-Mannitol 1-phosphate; beta-D-Fructose 2,6-bisphosphate; D-Sorbitol; L-Rhamnulose; GDP-D-mannuronate; L-Fucose; D-Fructose 1-phosphate; Sorbitol 6-phosphate; L-Fuculose 1-phosphate; L-Rhamnulose 1-phosphate; GDP-4-dehydro-6-deoxy-D-mannose; Fructan; D-Allose; L-Fuconate; L-Fuculose; (Alginate)n; L-Rhamnonate; L-Rhamnofuranose; 1,4-beta-D-Mannan; Sorbose 1-phosphate; D-Allose 6-phosphate; GDP-6-deoxy-D-talose; L-Fucose 1-phosphate; L-Rhamnono-1,4-lactone; GDP-6-deoxy-D-mannose; beta-D-Fructose 2-phosphate; 2-Dehydro-3-deoxy-L-fuconate; 2-Dehydro-3-deoxy-L-rhamnonate; (beta-D-Mannuronate)n; Oligouronide with 4-deoxy-alpha-L-erythro-hex-4-enopyranuronosyl group; ADP-mannose; 2-(alpha-D-Mannosyl)-3-phosphoglycerate; 2-O-(alpha-D-Mannosyl)-D-glycerate; L-Fucono-1,5-lactone; D-Allulose 6-phosphate; 2,4-Diketo-3-deoxy-L-fuconate; beta-L-Fucopyranose

[Modules complete in this genome]
- GDP-Man biosynthesis, Fru-6P => GDP-Man (M01000)

[Related pathways]
- Glycolysis / Gluconeogenesis; Galactose metabolism; Ascorbate and aldarate metabolism; Amino sugar and nucleotide sugar metabolism; Pyruvate metabolism
